Methionine and cysteine metabolism in Bacillus licheniformis ERR2230161
Subsystem of AGORA2 Bacillus licheniformis ERR2230161, a genome-scale metabolic model of Bacillus licheniformis ERR2230161, version 2.01. It holds 28 reactions and 24 genes.

1. O-Acetyl-L-homoserine acetate-lyase (AHSERL3), EC 2.5.1.49
   O-Acetyl-L-homoserine + Reduced thioredoxin + thiosulfate(2-) <=> Acetate + H+ + L-homocysteine + Sulfite + Oxidized thioredoxin  (cytosol)
   Genes: ERR2230161.contigs.RAST.CDS.2914
   MetaNetX MNXR93985

2. cysteine synthase (Thiosulfate) (CYSS3r), EC 2.5.1.47
   O-Acetyl-L-serine + Reduced thioredoxin + thiosulfate(2-) <=> Acetate + L-cysteine + H+ + Sulfite + Oxidized thioredoxin  (cytosol)
   Genes: ERR2230161.contigs.RAST.CDS.303 or ERR2230161.contigs.RAST.CDS.2520
   MetaNetX MNXR82091

3. Cysteine Desulfhydrase (CYSDS), EC 4.4.1.1
   L-cysteine + H2O => Hydrogen sulfide + Ammonium + Pyruvate  (cytosol)
   Genes: ERR2230161.contigs.RAST.CDS.3848 or (ERR2230161.contigs.RAST.CDS.2915 or ERR2230161.contigs.RAST.CDS.2303)
   MetaNetX MNXR82085

4. O-acetylhomoserine (thiol)-lyase (AHSERL2), EC 2.5.1.49
   O-Acetyl-L-homoserine + Hydrogen sulfide => Acetate + H+ + L-homocysteine  (cytosol)
   Genes: ERR2230161.contigs.RAST.CDS.2914
   MetaNetX MNXR30666

5. Cystathionine Beta-Synthase (CYSTS), EC 4.2.1.22
   L-homocysteine + L-serine => L-cystathionine + H2O  (cytosol)
   Genes: ERR2230161.contigs.RAST.CDS.3849
   Rhea 10115; KEGG R01290; MetaNetX MNXR97019

6. Cystathionine G-Lyase (CYSTGL), EC 4.4.1.1
   L-cystathionine + H2O => 2-Oxobutanoate + L-cysteine + Ammonium  (cytosol)
   Genes: ERR2230161.contigs.RAST.CDS.3848
   Rhea 14008; KEGG R01001; MetaNetX MNXR97012

7. O-succinylhomoserine lyase (elimination), reversible (SHSL4r), EC 4.2.99.9
   H2O + O-Succinyl-L-homoserine <=> 2-Oxobutanoate + H+ + Ammonium + Succinate  (cytosol)
   Genes: ERR2230161.contigs.RAST.CDS.2914
   MetaNetX MNXR84197

8. O-succinylhomoserine lyase reversible (SHSL1r), EC 4.2.99.9
   L-cysteine + O-Succinyl-L-homoserine <=> L-cystathionine + H+ + Succinate  (cytosol)
   Genes: ERR2230161.contigs.RAST.CDS.2914
   MetaNetX MNXR15065

9. cystathionine b-lyase (CYSTL), EC 4.4.1.8
   L-cystathionine + H2O => L-homocysteine + Ammonium + Pyruvate  (cytosol)
   Genes: ERR2230161.contigs.RAST.CDS.2303 or ERR2230161.contigs.RAST.CDS.2915
   MetaNetX MNXR93712

10. homocysteine S-methyltransferase (HCYSMT), EC 2.1.1.10
   S-Adenosyl-L-methionine + L-homocysteine => S-Adenosyl-L-homocysteine + H+ + L-methionine  (cytosol)
   Genes: ERR2230161.contigs.RAST.CDS.539
   MetaNetX MNXR2929

11. Methyltransferase (5MTHCYST), EC 2.1.1.-
   5 Methyltetrahydropteroyltri L glutamate + S-Adenosyl-L-homocysteine + H+ <=> S-Adenosyl-L-methionine + Tetrahydropteroyltri L glutamate  (cytosol)
   Genes: ERR2230161.contigs.RAST.CDS.3056
   MetaNetX MNXR29256

12. S-Adenosyl-L-methionine DNA cytosine-5--methyltransferase (AMETDNAMT)
   S-Adenosyl-L-methionine + DNA cytosine => S-Adenosyl-L-homocysteine + DNA 5-methylcytosine + H+  (cytosol)
   Genes: ERR2230161.contigs.RAST.CDS.3851
   MetaNetX MNXR59724

13. S-adenosylhomocysteine nucleosidase reversible (AHCYSNS_r), EC 3.2.2.9
   S-Adenosyl-L-homocysteine + H2O <=> Adenine + S-Ribosyl-L-homocysteine  (cytosol)
   Genes: ERR2230161.contigs.RAST.CDS.3850 and ERR2230161.contigs.RAST.CDS.3850
   MetaNetX MNXR579

14. S-ribosylhomocysteine cleavage enzyme (RHCCE), EC 4.4.1.21
   S-Ribosyl-L-homocysteine => 4,5-dihydroxy-2,3-pentanedione + L-homocysteine  (cytosol)
   Genes: ERR2230161.contigs.RAST.CDS.2590
   MetaNetX MNXR4623

15. Homocysteine Methyltransferase (HCYSMT2), EC 2.1.1.10
   L-homocysteine + S-Methyl-L-methionine => H+ + 2 L-methionine  (cytosol)
   Genes: ERR2230161.contigs.RAST.CDS.539
   MetaNetX MNXR2930

16. Methionine Adenosyltransferase (METAT), EC 2.5.1.6
   ATP + H2O + L-methionine => S-Adenosyl-L-methionine + phosphate + Diphosphate  (cytosol)
   Genes: ERR2230161.contigs.RAST.CDS.2575
   Rhea 21083; KEGG R00177; MetaNetX MNXR101407

17. L-methionine-S-oxide reductase, reversible (METSOXR1r), EC 1.8.4.13, 1.8.4.14
   L-Methionine Sulfoxide + Reduced thioredoxin <=> H2O + L-methionine + Oxidized thioredoxin  (cytosol)
   Genes: ERR2230161.contigs.RAST.CDS.2060
   MetaNetX MNXR83306

18. 5-MethyltetrahydrofolateL-homocysteine S-methyltransferase (METSr), EC 2.1.1.13
   5-Methyltetrahydrofolate + L-homocysteine <=> H+ + L-methionine + 5,6,7,8-Tetrahydrofolate  (cytosol)
   Genes: ERR2230161.contigs.RAST.CDS.2809
   MetaNetX MNXR3495

19. 5 methyltetrahydropteroyltriglutamate homocysteine S methyltransferase (MTHPTGHM), EC 2.1.1.14
   5 Methyltetrahydropteroyltri L glutamate + L-homocysteine => L-methionine + Tetrahydropteroyltri L glutamate  (cytosol)
   Genes: ERR2230161.contigs.RAST.CDS.3056
   MetaNetX MNXR7613

20. O-Acetyl-L-homoserine succinate-lyase (adding cysteine) (METB1), EC 2.5.1.48
   O-Acetyl-L-homoserine + L-cysteine => Acetate + L-cystathionine + H+  (cytosol)
   Genes: ERR2230161.contigs.RAST.CDS.2914
   MetaNetX MNXR79604

21. cysteine synthase (CYSS), EC 2.5.1.47
   O-Acetyl-L-serine + Hydrogen sulfide => Acetate + L-cysteine + H+  (cytosol)
   Genes: ERR2230161.contigs.RAST.CDS.2520 or ERR2230161.contigs.RAST.CDS.303
   MetaNetX MNXR30965

22. Acireductone Dixoygenase 1 (Homo Sapiens) (DKMPPD2)
   1,2-Dihydroxy-5-(Methylthio)Pent-1-En-3-One + O2 => 2-keto-4-methylthiobutyrate + Formate + H+  (cytosol)
   Genes: ERR2230161.contigs.RAST.CDS.3092
   MetaNetX MNXR81721

23. 2-keto-4-methylthiobutyrate transamination (UNK3), EC 2.6.1.5, 2.6.1.57
   2-keto-4-methylthiobutyrate + L-glutamate => 2-Oxoglutarate + L-methionine  (cytosol)
   Genes: ERR2230161.contigs.RAST.CDS.3088
   KEGG R07396; MetaNetX MNXR95923

24. 2-Hydroxy-3-keto-5-methylthiopentenyl-1-phosphate isomerase (HKMPPI), EC 5.3.2.5
   2-Hydroxy-3-keto-5-methylthiopentenyl-1-phosphate => 2,3-diketo-5-methylthio-1-phosphopentane  (cytosol)
   Genes: ERR2230161.contigs.RAST.CDS.3089
   MetaNetX MNXR20759

25. homoserine O-succinyltransferase (HSST), EC 2.3.1.46
   L-homoserine + Succinyl-CoA => CoA + O-Succinyl-L-homoserine  (cytosol)
   Genes: ERR2230161.contigs.RAST.CDS.2089
   MetaNetX MNXR3051

26. RE3009C
   Phosphoadenosine phosphosulfate + Reduced thioredoxin => 2 H+ + adenosine 3,5-bismonophosphate(4-) + Sulfite + Oxidized thioredoxin  (cytosol)
   Genes: (ERR2230161.contigs.RAST.CDS.3315 or ERR2230161.contigs.RAST.CDS.1879) and (ERR2230161.contigs.RAST.CDS.1879 or ERR2230161.contigs.RAST.CDS.3315)
   MetaNetX MNXR83571

27. Serine acetyltransferase (EC 2.3.1.30) (SERATi)
   Acetyl-CoA + L-serine => O-Acetyl-L-serine + CoA  (cytosol)
   Genes: ERR2230161.contigs.RAST.CDS.711
   MetaNetX MNXR4808

28. L-Serine Ammonia-Lyase Ec:4.3.1.17 (r0060)
   L-serine => Ammonium + Pyruvate  (cytosol)
   Genes: ERR2230161.contigs.RAST.CDS.3343 and ERR2230161.contigs.RAST.CDS.3342
   MetaNetX MNXR84190